Glycine cleavage in Persephonella marina EX-H1

Genome GCF_000021565.1 (Aquificota); 2 of 5 orthologous groups present.

- GcvH, Glycine cleavage system protein H (lipoate-binding) (COG0509): PERMA_RS00535 (WP_012675418.1, 137 aa)
- Lpd, Dihydrolipoyl dehydrogenase (COG1249; EC 1.8.1.4): PERMA_RS02800 (WP_012676035.1, 457 aa)
  N(6)-[(R)-dihydrolipoyl]-L-lysyl-[protein] + NAD(+) = N(6)-[(R)-lipoyl]-L-lysyl-[protein] + NADH + H(+)
Not found in this genome: GcvP1 (COG0403), GcvP2 (COG1003), GcvT (COG0404)
